Organism: Petunia axillaris
Source: MapMan bin assignment (PLAZA 5.0)

Genes assigned to this bin (2):
- Peaxi162Scf00264g00083
- Peaxi162Scf00357g00733

MapMan bin: Protein modification > targeting peptide maturation > mitochondrion > preprotein processing peptidase (ICP55)
Identifier: 18.11.2.3
Parent bin: Protein modification > targeting peptide maturation > mitochondrion
